One subsystem of Gut microbiome atlas model msp_0440, a genome-scale metabolic model of unclassified Roseburia (metagenomic species pangenome msp_0440): 10 reactions.
The model file names no subsystems; reactions are grouped by the subsystem or pathway that their identifiers have in BiGG, VMH, KEGG or MetaCyc, so a group may be only a fragment of its pathway.

1. 1-(5-Phospho-D-ribosyl)-ATP:pyrophosphate phosphoribosyl-transferase, EC 2.4.2.17
   ATP + PRPP => PPi + Phosphoribosyl-ATP  (cytosol)

2. Phosphoribosyl-ATP pyrophosphohydrolase, EC 3.6.1.31
   H2O + Phosphoribosyl-ATP => PPi + Phosphoribosyl-AMP  (cytosol)

3. 1-(5-phospho-D-ribosyl)-AMP 1,6-hydrolase, EC 3.5.4.19
   H2O + Phosphoribosyl-AMP <=> phosphoribosylformiminoaicar-phosphate  (cytosol)

4. N-(5'-Phospho-D-ribosylformimino)-5-amino-1-, EC 5.3.1.16
   phosphoribosylformiminoaicar-phosphate <=> phosphoribulosylformimino-AICAR-phosphate  (cytosol)

5. Imidazole-glycerol-3-phosphate synthase, EC 2.4.2.-, 4.1.3.-, 4.3.2.10
   L-Glutamine + phosphoribulosylformimino-AICAR-phosphate => L-Glutamate + H+ + D-erythro-imidazol-glycerol-phosphate + AICAR  (cytosol)

6. 5-Amino-2-oxopentanoate:2-oxoglutarate aminotransferase, EC 2.6.1.9
   2-Oxoglutarate + L-histidinol-phosphate <=> L-Glutamate + imidazole acetol-phosphate  (cytosol)

7. D-erythro-1-(Imidazol-4-yl)glycerol 3-phosphate hydro-lyase, EC 4.2.1.19
   D-erythro-imidazol-glycerol-phosphate => H2O + imidazole acetol-phosphate  (cytosol)

8. 4-imidazolone-5-propanoate amidohydrolase, EC 3.5.2.7
   H2O + 4-Imidazolone-5-propanoate => N-Formimino-L-glutamate  (cytosol)

9. L-Histidinol-phosphate phosphohydrolase, EC 3.1.3.15
   H2O + L-histidinol-phosphate => Phosphate + H+ + L-Histidinol  (cytosol)

10. Imidazole acetaldehyde:NAD+ oxidoreductase, EC 1.2.1.3
   H2O + NAD + Imidazole acetaldehyde => NADH + 2 H+ + 4-Imidazoleacetate  (cytosol)

Subsystem: Histidine metabolism